Receptor: CCR5
Organism: Ovis aries

Ligands in cell-cell communication lists:
- CCL11: listed by ConnectomeDB2025; inferred from the human pair; PMID 10477718, 11264152
- CCL16: listed by ConnectomeDB2025; inferred from the human pair; PMID 11470772
- CCL2: listed by ConnectomeDB2025; inferred from the human pair; PMID 10477718
- CCL26: listed by ConnectomeDB2025; inferred from the human pair; PMID 15039444
- CXCL11: listed by ConnectomeDB2025; inferred from the human pair; PMID 15178708
- ENSOARG00020018274: listed by ConnectomeDB2025; inferred from the human pair; PMID 11336643
- ENSOARG00020021620: listed by ConnectomeDB2025; inferred from the human pair; PMID 11085751
- ENSOARG00020021765: listed by ConnectomeDB2025; inferred from the human pair; PMID 11734558, 10477718, 11170631, 11700073, 8663314
- ENSOARG00020021814: listed by ConnectomeDB2025; inferred from the human pair; PMID 12427015, 16298345, 8663314
- ENSOARG00020033876: listed by ConnectomeDB2025; inferred from the human pair; PMID 10477718, 9468473, 9790730
- PGLYRP1: listed by ConnectomeDB2025; inferred from the human pair; PMID 30713770
- S100A4: listed by ConnectomeDB2025; inferred from the human pair; PMID 30713770